Pathway: Homologous recombination - Janthinobacterium sp. HH102
KEGG pathway jah03440
Organism: Janthinobacterium sp. HH102 (Prokaryotes > Bacteria > Betaproteobacteria > Janthinobacterium)
Genes are placed on KEGG's reference pathway by orthology. The organism may not use every step.
Class: Genetic Information Processing > Replication and repair

Homologous recombination (HR) is essential for the accurate repair of DNA double-strand breaks (DSBs), potentially lethal lesions. HR takes place in the late S-G2 phase of the cell cycle and involves the generation of a single-stranded region of DNA, followed by strand invasion, formation of a Holliday junction, DNA synthesis using the intact strand as a template, branch migration and resolution. It is investigated that RecA/Rad51 family proteins play a central role. The breast cancer susceptibility protein Brca2 and the RecQ helicase BLM (Bloom syndrome mutated) are tumor suppressors that maintain genome integrity, at least in part, through HR.

Genes:
- recJ (JAB4_035980): Single-stranded-DNA-specific exonuclease RecJ [K07462; EC 3.1.-.-]
- ssb (JAB4_000470): Single-stranded DNA-binding protein [K03111]
- recO (JAB4_040450): DNA repair protein RecO [K03584]
- recR (JAB4_019490): Recombination protein RecR [K06187]
- recA (JAB4_054100): Protein RecA [K03553]
- polA_1 (JAB4_010870): DNA polymerase I [K02335; EC 2.7.7.7]
- ruvA (JAB4_010600): Holliday junction ATP-dependent DNA helicase RuvA [K03550]
- ruvB (JAB4_010610): Holliday junction ATP-dependent DNA helicase RuvB [K03551; EC 5.6.2.4]
- ruvC (JAB4_010590): Crossover junction endodeoxyribonuclease RuvC [K01159; EC 3.1.21.10]
- recG (JAB4_055980): ATP-dependent DNA helicase RecG [K03655; EC 5.6.2.4]
- recB_1 (JAB4_026660): RecBCD enzyme subunit RecB [K03582; EC 3.1.11.5]
- recC (JAB4_026650): RecBCD enzyme subunit RecC [K03583; EC 3.1.11.5]
- recD_1 (JAB4_026670): RecBCD enzyme subunit RecD [K03581; EC 3.1.11.5]
- dnaE (JAB4_049800): DNA polymerase III subunit alpha [K02337; EC 2.7.7.7]
- dnaN (JAB4_000020): Beta sliding clamp [K02338; EC 2.7.7.7]
- JAB4_019470: DNA polymerase III, delta subunit [K02343; EC 2.7.7.7]
- holA (JAB4_054950): DNA polymerase III subunit delta [K02340; EC 2.7.7.7]
- JAB4_032660: DNA polymerase III, delta subunit [K02341; EC 2.7.7.7]
- polC (JAB4_029900): DNA polymerase III PolC-type [K02342; EC 2.7.7.7]
- dnaQ_1 (JAB4_035080): DNA polymerase III subunit epsilon [K02342; EC 2.7.7.7]
- JAB4_048080: DNA polymerase III chi subunit, HolC [K02339; EC 2.7.7.7]
- priA (JAB4_000940): primosomal protein N' [K04066; EC 5.6.2.4]
